Bradyrhizobium elkanii USDA 76

Carbohydrate-active enzymes of this genome, by CAZy family (locus or protein name [GenBank protein]).
Taxonomy ID: 398525
Lineage: cellular organisms; Bacteria; Pseudomonadati; Pseudomonadota; Alphaproteobacteria; Hyphomicrobiales; Nitrobacteraceae; Bradyrhizobium; Bradyrhizobium elkanii
Glycoside Hydrolases (GH) in 50 proteins; GlycosylTransferases (GT) in 60 proteins; Polysaccharide Lyases (PL) in 1 proteins; Carbohydrate Esterases (CE) in 8 proteins; Carbohydrate-Binding Modules (CBM) in 6 proteins

GH1 (2): JEY66_11570 [UQD83383.1]; JEY66_14655 [UQD83946.1]
GH2 (1): JEY66_42755 [UQD81357.1]
GH3 (2): JEY66_41555 [UQD81144.1]; JEY66_24475 (NagZ) [UQD78130.1]
GH5 (2): JEY66_37120 [UQD80369.1]; JEY66_11335 [UQD83338.1]
GH12 (1): JEY66_34070 [UQD79854.1]
GH13 (5): JEY66_13085 [UQD83658.1]; JEY66_01445 [UQD81640.1]; JEY66_13060 (TreY) [UQD83653.1]; JEY66_01450 [UQD81641.1]; JEY66_13080 (TreS) [UQD83657.1]
GH15 (1): JEY66_13095 [UQD83660.1]
GH17 (2): JEY66_24040 [UQD78048.1]; JEY66_05150 [UQD82312.1]
GH17+GT2 (1): JEY66_24050 [UQD78050.1]
GH18 (1): JEY66_34265 [UQD79888.1]
GH23 (8): JEY66_20925 [UQD85600.1]; JEY66_05875 [UQD85348.1]; JEY66_22590 [UQD77787.1]; JEY66_33005 [UQD79676.1]; JEY66_32230 [UQD79536.1]; JEY66_39940 [UQD80867.1]; JEY66_21275 [UQD85608.1]; JEY66_18935 [UQD84701.1]
GH24 (2): JEY66_17260 [UQD84402.1]; JEY66_17270 [UQD84404.1]
GH28 (1): JEY66_34025 [UQD79845.1]
GH38 (1): JEY66_13600 [UQD83756.1]
GH39 (1): JEY66_29710 [UQD85732.1]
GH77 (1): JEY66_13090 (MalQ) [UQD83659.1]
GH79 (1): JEY66_32125 [UQD79520.1]
GH102 (1): JEY66_00055 [UQD85247.1]
GH103 (7): JEY66_24360 [UQD78108.1]; JEY66_10510 [UQD83189.1]; JEY66_36185 [UQD80202.1]; JEY66_24790 [UQD78185.1]; JEY66_19425 [UQD84789.1]; JEY66_10930 [UQD83265.1]; JEY66_38465 [UQD80617.1]
GH130 (1): JEY66_08445 [UQD82849.1]
GH176 (1): JEY66_31435 [UQD79390.1]
GH186 (1): JEY66_29455 [UQD79023.1]
GHnc (2): JEY66_34395 [UQD85801.1]; JEY66_13565 [UQD83749.1]
GT1 (1): JEY66_34260 (fragment) [UQD79887.1]
GT2 (12): JEY66_18290 [UQD84590.1]; JEY66_29450 (MdoH) [UQD79022.1]; JEY66_43110 [UQD86162.1]; JEY66_33895 (NodC) [UQD79825.1]; JEY66_06030 [UQD82447.1]; JEY66_01545 [UQD81659.1]; JEY66_36875 [UQD80324.1]; JEY66_23055 [UQD77874.1]; JEY66_29610 [UQD79052.1]; JEY66_09495 [UQD83006.1]; JEY66_29655 [UQD79060.1]; JEY66_29605 [UQD79051.1]
GT2+GT4 (1): JEY66_05635 [UQD82386.1]
GT4 (18): JEY66_29590 [UQD79048.1]; JEY66_16685 [UQD84296.1]; JEY66_31445 [UQD79392.1]; JEY66_25045 [UQD78234.1]; JEY66_09395 [UQD82990.1]; JEY66_16555 [UQD85541.1]; JEY66_08440 [UQD82848.1]; JEY66_13635 [UQD83763.1]; JEY66_16310 [UQD84227.1]; JEY66_29715 [UQD79071.1]; JEY66_11300 [UQD85463.1]; JEY66_25055 [UQD78236.1]; JEY66_29695 [UQD79068.1]; JEY66_29750 [UQD79077.1]; JEY66_41140 [UQD81071.1]; JEY66_41150 [UQD85933.1]; JEY66_21660 [UQD85191.1]; JEY66_41570 [UQD85942.1]
GT5 (2): JEY66_32755 (GlgA) [UQD79634.1]; JEY66_31410 (GlgA) [UQD79386.1]
GT9 (1): JEY66_16560 (WaaF) [UQD84271.1]
GT19 (1): JEY66_22280 (LpxB) [UQD77727.1]
GT20 (2): JEY66_41210 [UQD81082.1]; JEY66_08645 [UQD82878.1]
GT23 (1): JEY66_33865 [UQD79819.1]
GT26 (2): JEY66_11325 [UQD83336.1]; JEY66_09500 [UQD83007.1]
GT28 (1): JEY66_13880 (MurG) [UQD83808.1]
GT30 (1): JEY66_36820 [UQD85858.1]
GT32 (1): JEY66_42060 [UQD81237.1]
GT35 (1): JEY66_39375 [UQD80783.1]
GT39 (1): JEY66_10375 [UQD83165.1]
GT51 (6): JEY66_29935 [UQD79109.1]; JEY66_01490 [UQD81649.1]; JEY66_25090 [UQD78243.1]; JEY66_23040 (PbpC) [UQD77871.1]; JEY66_27010 [UQD78594.1]; JEY66_01700 (MtgA) [UQD85274.1]
GT119 (1): JEY66_13875 (FtsW) [UQD83807.1]
GT121 (2): JEY66_05630 [UQD82385.1]; JEY66_16575 [UQD84274.1]
GTnc (3): JEY66_16270 [UQD84219.1]; JEY66_10805 [UQD83242.1]; JEY66_16585 [UQD84276.1]
PL12 (1): JEY66_29700 [UQD79069.1]
CE4 (6): JEY66_20665 [UQD85593.1]; JEY66_33900 (NodB) [UQD79826.1]; JEY66_31995 (PuuE) [UQD79495.1]; JEY66_42475 [UQD81309.1]; JEY66_20660 [UQD85015.1]; JEY66_25715 [UQD78358.1]
CE8 (1): JEY66_34020 [UQD79844.1]
CE11 (1): JEY66_13920 [UQD83816.1]
CBM48+GH13 (4): JEY66_13070 (GlgX) [UQD83655.1]; JEY66_13065 (TreZ) [UQD83654.1]; JEY66_13075 (GlgB) [UQD83656.1]; JEY66_40165 (GlgX) [UQD80906.1]
CBM50 (1): JEY66_41005 [UQD81052.1]
CBM50+CBM50 (1): JEY66_24420 [UQD78120.1]